Lipoic acid metabolism - Mesorhizobium loti NZP2037
KEGG pathway mln00785
Organism: Mesorhizobium loti NZP2037 (Prokaryotes > Bacteria > Alphaproteobacteria > Mesorhizobium)
Genes are placed on KEGG's reference pathway by orthology. The organism may not use every step.
Class: Metabolism > Metabolism of cofactors and vitamins

## Pyruvate oxidation, pyruvate => acetyl-CoA (module M00307, complete in this genome)
Step 1: Pyruvate + Thiamin diphosphate => 2-(alpha-Hydroxyethyl)thiamine diphosphate. Pyruvate + Thiamin diphosphate <=> 2-(alpha-Hydroxyethyl)thiamine diphosphate + CO2 (R00014, EC 1.2.4.1). Catalysed by pyruvate dehydrogenase E1 component subunit alpha: A9174_23280; pyruvate dehydrogenase E1 component subunit beta: A9174_23275; pyruvate dehydrogenase E1 component: A9174_34620.
Step 2: 2-(alpha-Hydroxyethyl)thiamine diphosphate + Enzyme N6-(lipoyl)lysine <=> [Dihydrolipoyllysine-residue acetyltransferase] S-acetyldihydrolipoyllysine + Thiamin diphosphate (R03270, EC 1.2.4.1). Catalysed by pyruvate dehydrogenase E1 component subunit alpha: A9174_23280; pyruvate dehydrogenase E1 component subunit beta: A9174_23275; pyruvate dehydrogenase E1 component: A9174_34620.
Step 3: [Dihydrolipoyllysine-residue acetyltransferase] S-acetyldihydrolipoyllysine => Acetyl-CoA + Enzyme N6-(dihydrolipoyl)lysine. Acetyl-CoA + Enzyme N6-(dihydrolipoyl)lysine <=> CoA + [Dihydrolipoyllysine-residue acetyltransferase] S-acetyldihydrolipoyllysine (R02569, EC 2.3.1.12). Catalysed by pyruvate dehydrogenase E2 component (dihydrolipoyllysine-residue acetyltransferase): A9174_07460, A9174_23270.
- Alternative to steps 1-3: Pyruvate => Acetyl-CoA. Pyruvate + CoA + NAD+ <=> Acetyl-CoA + CO2 + NADH + H+ (R00209, EC 1.2.1.104). Catalysed by pyruvate dehydrogenase E1 component subunit alpha: A9174_23280; pyruvate dehydrogenase E1 component subunit beta: A9174_23275; pyruvate dehydrogenase E1 component: A9174_34620; dihydrolipoyl dehydrogenase: A9174_04455, A9174_05070, A9174_23255; pyruvate dehydrogenase E2 component (dihydrolipoyllysine-residue acetyltransferase): A9174_07460, A9174_23270.
Step 4: Enzyme N6-(dihydrolipoyl)lysine <=> Enzyme N6-(lipoyl)lysine. Enzyme N6-(dihydrolipoyl)lysine + NAD+ <=> Enzyme N6-(lipoyl)lysine + NADH + H+ (R07618, EC 1.8.1.4). Catalysed by dihydrolipoyl dehydrogenase: A9174_04455, A9174_05070, A9174_23255.

## Lipoic acid biosynthesis, plants and bacteria, octanoyl-ACP => dihydrolipoyl-E2/H (module M00881, complete in this genome)
Step 1: Octanoyl-[acp] => [Lipoyl-carrier protein E2]-N6-octanoyl-L-lysine. Octanoyl-[acp] + Lipoyl-carrier protein E2 <=> [Lipoyl-carrier protein E2]-N6-octanoyl-L-lysine + Acyl-carrier protein (R12427, EC 2.3.1.181). Catalysed by lipoyl(octanoyl) transferase: A9174_19275.
Step 2: [Lipoyl-carrier protein E2]-N6-octanoyl-L-lysine => Enzyme N6-(dihydrolipoyl)lysine. [Lipoyl-carrier protein E2]-N6-octanoyl-L-lysine + [Fe-S] cluster scaffold protein carrying a [4Fe-4S]2+ cluster + 2 S-Adenosyl-L-methionine + 2 Reduced [2Fe-2S] ferredoxin + 8 H+ <=> Enzyme N6-(dihydrolipoyl)lysine + [Fe-S] cluster scaffold protein + 2 Hydrogen sulfide + 4 Fe2+ + 2 L-Methionine + 2 5'-Deoxyadenosine + 2 Oxidized [2Fe-2S] ferredoxin (R12423, EC 2.8.1.8). Catalysed by lipoyl synthase: A9174_23245.
Step 3: From the substrate of step 1: Octanoyl-[acp] => [Glycine cleavage system H]-N6-octanoyl-L-lysine. Octanoyl-[acp] + Glycine cleavage system H <=> [Glycine cleavage system H]-N6-octanoyl-L-lysine + Acyl-carrier protein (R12428, EC 2.3.1.181). Catalysed by lipoyl(octanoyl) transferase: A9174_19275.
Step 4: [Glycine cleavage system H]-N6-octanoyl-L-lysine => Dihydrolipoylprotein. [Glycine cleavage system H]-N6-octanoyl-L-lysine + [Fe-S] cluster scaffold protein carrying a [4Fe-4S]2+ cluster + 2 S-Adenosyl-L-methionine + 2 Reduced [2Fe-2S] ferredoxin + 8 H+ <=> Dihydrolipoylprotein + [Fe-S] cluster scaffold protein + 2 Hydrogen sulfide + 4 Fe2+ + 2 L-Methionine + 2 5'-Deoxyadenosine + 2 Oxidized [2Fe-2S] ferredoxin (R12424, EC 2.8.1.8). Catalysed by lipoyl synthase: A9174_23245.

## Glycine cleavage system (module M00621, complete in this genome)
Step 1: Glycine + Lipoylprotein <=> [Protein]-S8-aminomethyldihydrolipoyllysine + CO2 (R03425, EC 1.4.4.2). Catalysed by glycine cleavage system P protein (glycine dehydrogenase): A9174_21445.
Step 2: [Protein]-S8-aminomethyldihydrolipoyllysine + Tetrahydrofolate <=> Dihydrolipoylprotein + 5,10-Methylenetetrahydrofolate + Ammonia (R04125, EC 2.1.2.10). Catalysed by glycine cleavage system T protein (aminomethyltransferase): A9174_03360, A9174_21455.
Step 3: Dihydrolipoylprotein <=> Lipoylprotein. Dihydrolipoylprotein + NAD+ <=> Lipoylprotein + NADH + H+ (R03815, EC 1.8.1.4). Catalysed by dihydrolipoyl dehydrogenase: A9174_04455, A9174_05070, A9174_23255.
Step 4: From the substrate of step 2: Glycine + Tetrahydrofolate => Ammonia + 5,10-Methylenetetrahydrofolate. Glycine + Tetrahydrofolate + NAD+ <=> 5,10-Methylenetetrahydrofolate + Ammonia + CO2 + NADH + H+ (R01221, EC 1.4.1.27). Catalysed by glycine cleavage system P protein (glycine dehydrogenase): A9174_21445; dihydrolipoyl dehydrogenase: A9174_04455, A9174_05070, A9174_23255; glycine cleavage system T protein (aminomethyltransferase): A9174_03360, A9174_21455; glycine cleavage system H protein: A9174_21450.

## Further reactions
- Links Enzyme N6-(dihydrolipoyl)lysine + 2-Methylpropanoyl-CoA and [Dihydrolipoyllysine-residue (2-methylpropanoyl)transferase] S-(2-methylpropanoyl)dihydrolipoyllysine. 2-Methylpropanoyl-CoA + Enzyme N6-(dihydrolipoyl)lysine <=> CoA + [Dihydrolipoyllysine-residue (2-methylpropanoyl)transferase] S-(2-methylpropanoyl)dihydrolipoyllysine (R02662, EC 2.3.1.168). Catalysed by 2-oxoisovalerate dehydrogenase E2 component (dihydrolipoyl transacylase): A9174_04450.
- Links Enzyme N6-(dihydrolipoyl)lysine + (S)-2-Methylbutanoyl-CoA and [Dihydrolipoyllysine-residue (2-methylpropanoyl)transferase] S-(2-methylbutanoyl)dihydrolipoyllysine. (S)-2-Methylbutanoyl-CoA + Enzyme N6-(dihydrolipoyl)lysine <=> CoA + [Dihydrolipoyllysine-residue (2-methylpropanoyl)transferase] S-(2-methylbutanoyl)dihydrolipoyllysine (R03174, EC 2.3.1.168). Catalysed by 2-oxoisovalerate dehydrogenase E2 component (dihydrolipoyl transacylase): A9174_04450.
- Links Enzyme N6-(dihydrolipoyl)lysine + 3-Methylbutanoyl-CoA and [Dihydrolipoyllysine-residue (2-methylpropanoyl)transferase] S-(3-methylbutanoyl)dihydrolipoyllysine. 3-Methylbutanoyl-CoA + Enzyme N6-(dihydrolipoyl)lysine <=> CoA + [Dihydrolipoyllysine-residue (2-methylpropanoyl)transferase] S-(3-methylbutanoyl)dihydrolipoyllysine (R04097, EC 2.3.1.168). Catalysed by 2-oxoisovalerate dehydrogenase E2 component (dihydrolipoyl transacylase): A9174_04450.
- 2-Oxoglutarate + Thiamin diphosphate => 3-Carboxy-1-hydroxypropyl-ThPP. 2-Oxoglutarate + Thiamin diphosphate <=> 3-Carboxy-1-hydroxypropyl-ThPP + CO2 (R00621, EC 1.2.4.2). Catalysed by 2-oxoglutarate dehydrogenase E1 component: A9174_05050.
- 3-Carboxy-1-hydroxypropyl-ThPP + Enzyme N6-(lipoyl)lysine <=> [Dihydrolipoyllysine-residue succinyltransferase] S-succinyldihydrolipoyllysine + Thiamin diphosphate (R03316, EC 1.2.4.2). Catalysed by 2-oxoglutarate dehydrogenase E1 component: A9174_05050.
- Links Thiamin diphosphate + 3-Methyl-2-oxobutanoic acid and 2-Methyl-1-hydroxypropyl-ThPP. 3-Methyl-2-oxobutanoic acid + Thiamin diphosphate <=> 2-Methyl-1-hydroxypropyl-ThPP + CO2 (R07599, EC 1.2.4.4). Catalysed by 2-oxoisovalerate dehydrogenase E1 component subunit alpha: A9174_04440; 2-oxoisovalerate dehydrogenase E1 component subunit beta: A9174_04445; 2-oxoisovalerate dehydrogenase E1 component: A9174_02510.
- Links 2-Methyl-1-hydroxypropyl-ThPP + Enzyme N6-(lipoyl)lysine and Thiamin diphosphate + [Dihydrolipoyllysine-residue (2-methylpropanoyl)transferase] S-(2-methylpropanoyl)dihydrolipoyllysine. 2-Methyl-1-hydroxypropyl-ThPP + Enzyme N6-(lipoyl)lysine <=> [Dihydrolipoyllysine-residue (2-methylpropanoyl)transferase] S-(2-methylpropanoyl)dihydrolipoyllysine + Thiamin diphosphate (R07600, EC 1.2.4.4). Catalysed by 2-oxoisovalerate dehydrogenase E1 component subunit alpha: A9174_04440; 2-oxoisovalerate dehydrogenase E1 component subunit beta: A9174_04445; 2-oxoisovalerate dehydrogenase E1 component: A9174_02510.
- Links Thiamin diphosphate + 4-Methyl-2-oxopentanoate and 3-Methyl-1-hydroxybutyl-ThPP. 4-Methyl-2-oxopentanoate + Thiamin diphosphate <=> 3-Methyl-1-hydroxybutyl-ThPP + CO2 (R07601, EC 1.2.4.4). Catalysed by 2-oxoisovalerate dehydrogenase E1 component subunit alpha: A9174_04440; 2-oxoisovalerate dehydrogenase E1 component subunit beta: A9174_04445; 2-oxoisovalerate dehydrogenase E1 component: A9174_02510.
- Links 3-Methyl-1-hydroxybutyl-ThPP + Enzyme N6-(lipoyl)lysine and Thiamin diphosphate + [Dihydrolipoyllysine-residue (2-methylpropanoyl)transferase] S-(3-methylbutanoyl)dihydrolipoyllysine. 3-Methyl-1-hydroxybutyl-ThPP + Enzyme N6-(lipoyl)lysine <=> [Dihydrolipoyllysine-residue (2-methylpropanoyl)transferase] S-(3-methylbutanoyl)dihydrolipoyllysine + Thiamin diphosphate (R07602, EC 1.2.4.4). Catalysed by 2-oxoisovalerate dehydrogenase E1 component subunit alpha: A9174_04440; 2-oxoisovalerate dehydrogenase E1 component subunit beta: A9174_04445; 2-oxoisovalerate dehydrogenase E1 component: A9174_02510.
- Links Thiamin diphosphate + (S)-3-Methyl-2-oxopentanoic acid and 2-Methyl-1-hydroxybutyl-ThPP. (S)-3-Methyl-2-oxopentanoic acid + Thiamin diphosphate <=> 2-Methyl-1-hydroxybutyl-ThPP + CO2 (R07603, EC 1.2.4.4). Catalysed by 2-oxoisovalerate dehydrogenase E1 component subunit alpha: A9174_04440; 2-oxoisovalerate dehydrogenase E1 component subunit beta: A9174_04445; 2-oxoisovalerate dehydrogenase E1 component: A9174_02510.
- Links 2-Methyl-1-hydroxybutyl-ThPP + Enzyme N6-(lipoyl)lysine and Thiamin diphosphate + [Dihydrolipoyllysine-residue (2-methylpropanoyl)transferase] S-(2-methylbutanoyl)dihydrolipoyllysine. 2-Methyl-1-hydroxybutyl-ThPP + Enzyme N6-(lipoyl)lysine <=> [Dihydrolipoyllysine-residue (2-methylpropanoyl)transferase] S-(2-methylbutanoyl)dihydrolipoyllysine + Thiamin diphosphate (R07604, EC 1.2.4.4). Catalysed by 2-oxoisovalerate dehydrogenase E1 component subunit alpha: A9174_04440; 2-oxoisovalerate dehydrogenase E1 component subunit beta: A9174_04445; 2-oxoisovalerate dehydrogenase E1 component: A9174_02510.
- [Dihydrolipoyllysine-residue succinyltransferase] S-glutaryldihydrolipoyllysine => Enzyme N6-(dihydrolipoyl)lysine + Glutaryl-CoA. Glutaryl-CoA + Enzyme N6-(dihydrolipoyl)lysine <=> CoA + [Dihydrolipoyllysine-residue succinyltransferase] S-glutaryldihydrolipoyllysine (R02571, EC 2.3.1.61). Catalysed by 2-oxoglutarate dehydrogenase E2 component (dihydrolipoamide succinyltransferase): A9174_05055.
- [Dihydrolipoyllysine-residue succinyltransferase] S-succinyldihydrolipoyllysine => Succinyl-CoA + Enzyme N6-(dihydrolipoyl)lysine. Succinyl-CoA + Enzyme N6-(dihydrolipoyl)lysine <=> CoA + [Dihydrolipoyllysine-residue succinyltransferase] S-succinyldihydrolipoyllysine (R02570, EC 2.3.1.61). Catalysed by 2-oxoglutarate dehydrogenase E2 component (dihydrolipoamide succinyltransferase): A9174_05055.

## Modules complete in this genome
- Glycine cleavage system (M00621)
- Pyruvate oxidation, pyruvate => acetyl-CoA (M00307)
- Lipoic acid biosynthesis, plants and bacteria, octanoyl-ACP => dihydrolipoyl-E2/H (M00881)
